Lysine biosynthesis - Hymenobacter tibetensis
KEGG pathway htb00300
Organism: Hymenobacter tibetensis (Prokaryotes > Bacteria > Bacteroidota > Hymenobacter)
Projected from a reference pathway through KEGG orthologs, so not all of it need apply to this organism.
Class: Metabolism > Amino acid metabolism

## Lysine biosynthesis, DAP aminotransferase pathway, aspartate => lysine (module M00527, complete in this genome)
Step 1: L-Aspartate => 4-Phospho-L-aspartate. ATP + L-Aspartate <=> ADP + 4-Phospho-L-aspartate (R00480, EC 2.7.2.4). Catalysed by aspartate kinase: MTX78_06275, MTX78_07855, MTX78_10030; bifunctional aspartokinase / homoserine dehydrogenase 1: thrA (MTX78_22175).
Step 2: 4-Phospho-L-aspartate => L-Aspartate 4-semialdehyde. L-Aspartate 4-semialdehyde + Orthophosphate + NADP+ <=> 4-Phospho-L-aspartate + NADPH + H+ (R02291, EC 1.2.1.11). Catalysed by aspartate-semialdehyde dehydrogenase: MTX78_20125.
Step 3: L-Aspartate 4-semialdehyde => (2S,4S)-4-Hydroxy-2,3,4,5-tetrahydrodipicolinate. L-Aspartate 4-semialdehyde + Pyruvate <=> (2S,4S)-4-Hydroxy-2,3,4,5-tetrahydrodipicolinate + H2O (R10147, EC 4.3.3.7). Catalysed by 4-hydroxy-tetrahydrodipicolinate synthase: MTX78_05040, dapA (MTX78_10425).
Step 4: (2S,4S)-4-Hydroxy-2,3,4,5-tetrahydrodipicolinate => 2,3,4,5-Tetrahydrodipicolinate. 2,3,4,5-Tetrahydrodipicolinate + NAD+ + H2O <=> (2S,4S)-4-Hydroxy-2,3,4,5-tetrahydrodipicolinate + NADH + H+ (R04198, EC 1.17.1.8). Catalysed by 4-hydroxy-tetrahydrodipicolinate reductase: dapB (MTX78_16890). Alternatively: 2,3,4,5-Tetrahydrodipicolinate + NADP+ + H2O <=> (2S,4S)-4-Hydroxy-2,3,4,5-tetrahydrodipicolinate + NADPH + H+ (R04199, EC 1.17.1.8). Catalysed by 4-hydroxy-tetrahydrodipicolinate reductase: dapB.
Step 5: 2,3,4,5-Tetrahydrodipicolinate <=> LL-2,6-Diaminoheptanedioate. LL-2,6-Diaminoheptanedioate + 2-Oxoglutarate <=> 2,3,4,5-Tetrahydrodipicolinate + L-Glutamate + H2O (R07613, EC 2.6.1.83). Catalysed by LL-diaminopimelate aminotransferase: MTX78_22770.
Step 6: LL-2,6-Diaminoheptanedioate <=> meso-2,6-Diaminoheptanedioate (R02735, EC 5.1.1.7). Catalysed by diaminopimelate epimerase: dapF (MTX78_19215).
Step 7: meso-2,6-Diaminoheptanedioate => L-Lysine. meso-2,6-Diaminoheptanedioate <=> L-Lysine + CO2 (R00451, EC 4.1.1.20). Catalysed by diaminopimelate decarboxylase: lysA (MTX78_07850).

## Lysine biosynthesis, succinyl-DAP pathway, aspartate => lysine (module M00016, partly present)
Step 1: L-Aspartate => 4-Phospho-L-aspartate. Reaction R00480 (MTX78_06275, MTX78_07855, MTX78_10030, thrA), as in step 1 of module M00527.
Step 2: 4-Phospho-L-aspartate => L-Aspartate 4-semialdehyde. Reaction R02291 (MTX78_20125), as in step 2 of module M00527.
Step 3: L-Aspartate 4-semialdehyde => (2S,4S)-4-Hydroxy-2,3,4,5-tetrahydrodipicolinate. Reaction R10147 (MTX78_05040, dapA), as in step 3 of module M00527.
Step 4: (2S,4S)-4-Hydroxy-2,3,4,5-tetrahydrodipicolinate => 2,3,4,5-Tetrahydrodipicolinate. Reaction R04198 (dapB), as in step 4 of module M00527. Alternatively: Reaction R04199 (dapB), as in step 4 of module M00527.
Step 5: 2,3,4,5-Tetrahydrodipicolinate => N-Succinyl-2-L-amino-6-oxoheptanedioate. Succinyl-CoA + 2,3,4,5-Tetrahydrodipicolinate + H2O <=> CoA + N-Succinyl-2-L-amino-6-oxoheptanedioate (R04365, EC 2.3.1.117). Catalysed by 2,3,4,5-tetrahydropyridine-2,6-dicarboxylate N-succinyltransferase: MTX78_10710.
Step 6: N-Succinyl-2-L-amino-6-oxoheptanedioate <=> N-Succinyl-LL-2,6-diaminoheptanedioate. N-Succinyl-LL-2,6-diaminoheptanedioate + 2-Oxoglutarate <=> N-Succinyl-2-L-amino-6-oxoheptanedioate + L-Glutamate (R04475, EC 2.6.1.17). Catalysed by acetylornithine/N-succinyldiaminopimelate aminotransferase: MTX78_06525.
Step 7: N-Succinyl-LL-2,6-diaminoheptanedioate => LL-2,6-Diaminoheptanedioate. Reaction R02734. No gene is listed for this step.
Step 8: LL-2,6-Diaminoheptanedioate <=> meso-2,6-Diaminoheptanedioate. Reaction R02735 (dapF), as in step 6 of module M00527.
Step 9: meso-2,6-Diaminoheptanedioate => L-Lysine. Reaction R00451 (lysA), as in step 7 of module M00527.

## Further reactions
meso-2,6-Diaminoheptanedioate => UDP-N-acetylmuramoyl-L-alanyl-gamma-D-glutamyl-meso-2,6-diaminopimelate. ATP + UDP-N-acetylmuramoyl-L-alanyl-D-glutamate + meso-2,6-Diaminoheptanedioate <=> ADP + Orthophosphate + UDP-N-acetylmuramoyl-L-alanyl-gamma-D-glutamyl-meso-2,6-diaminopimelate (R02788, EC 6.3.2.13). Catalysed by UDP-N-acetylmuramoyl-L-alanyl-D-glutamate--2,6-diaminopimelate ligase: MTX78_06895.
UDP-N-acetylmuramoyl-L-alanyl-gamma-D-glutamyl-meso-2,6-diaminopimelate => UDP-N-acetylmuramoyl-L-alanyl-D-glutamyl-6-carboxy-L-lysyl-D-alanyl-D-alanine. ATP + UDP-N-acetylmuramoyl-L-alanyl-gamma-D-glutamyl-meso-2,6-diaminopimelate + D-Alanyl-D-alanine <=> ADP + Orthophosphate + UDP-N-acetylmuramoyl-L-alanyl-D-glutamyl-6-carboxy-L-lysyl-D-alanyl-D-alanine (R04617, EC 6.3.2.10). Catalysed by Alr-MurF fusion protein: MTX78_02245; UDP-N-acetylmuramoyl-tripeptide--D-alanyl-D-alanine ligase: MTX78_20765.
L-Homoserine <=> L-Aspartate 4-semialdehyde. L-Homoserine + NAD+ <=> L-Aspartate 4-semialdehyde + NADH + H+ (R01773, EC 1.1.1.3). Catalysed by homoserine dehydrogenase: MTX78_20195; bifunctional aspartokinase / homoserine dehydrogenase 1: thrA.
L-Homoserine <=> L-Aspartate 4-semialdehyde. L-Homoserine + NADP+ <=> L-Aspartate 4-semialdehyde + NADPH + H+ (R01775, EC 1.1.1.3). Catalysed by homoserine dehydrogenase: MTX78_20195; bifunctional aspartokinase / homoserine dehydrogenase 1: thrA.

## Compounds on the reference map, across all species
Acetyl-CoA; 2-Oxoglutarate; L-Lysine; L-Aspartate; L-Homoserine; 2-Oxoadipate; L-Aspartate 4-semialdehyde; N6-(L-1,3-Dicarboxypropyl)-L-lysine; LL-2,6-Diaminoheptanedioate; meso-2,6-Diaminoheptanedioate; L-2-Aminoadipate; (R)-2-Hydroxybutane-1,2,4-tricarboxylate; 4-Phospho-L-aspartate; L-2-Amino-6-oxoheptanedioate; 2,3,4,5-Tetrahydrodipicolinate; (Z)-But-1-ene-1,2,4-tricarboxylate; L-2-Aminoadipate 6-semialdehyde; N6-Acetyl-LL-2,6-diaminoheptanedioate; N-Succinyl-LL-2,6-diaminoheptanedioate; N-Succinyl-2-L-amino-6-oxoheptanedioate; UDP-N-acetylmuramoyl-L-alanyl-gamma-D-glutamyl-meso-2,6-diaminopimelate; UDP-N-acetylmuramoyl-L-alanyl-D-glutamyl-6-carboxy-L-lysyl-D-alanyl-D-alanine; alpha-Aminoadipoyl-S-acyl enzyme; N-Acetyl-L-2-amino-6-oxopimelate; L-2-Aminoadipate adenylate; Homoisocitrate; L-Pyrrolysine; LysW-gamma-L-alpha-aminoadipate; LysW-gamma-L-alpha-aminoadipyl 6-phosphate; LysW-gamma-L-alpha-aminoadipate 6-semialdehyde; LysW-gamma-L-lysine; (2S,4S)-4-Hydroxy-2,3,4,5-tetrahydrodipicolinate; (2R,3R)-3-Methylornithine; (2R,3R)-3-Methylornithinyl-N6-lysine; (2R,3R)-3-Methylglutamyl-5-semialdehyde-N6-lysine

## Modules complete in this genome
Lysine biosynthesis, DAP aminotransferase pathway, aspartate => lysine (M00527)

## Related pathways
Glycolysis / Gluconeogenesis; Citrate cycle (TCA cycle); Alanine, aspartate and glutamate metabolism; Glycine, serine and threonine metabolism; Lysine degradation; Peptidoglycan biosynthesis; Pyruvate metabolism
